5-phospho-alpha-D-ribose 1-diphosphate biosynthesis in Streptomyces actuosus

Class: Metabolic intermediate biosynthesis. Proteins placed by automatic annotation (unreviewed entries).

Sub-pathway: 5-phospho-alpha-D-ribose 1-diphosphate from D-ribose 5-phosphate (route I)
Step 1 of 1: ribose-phosphate diphosphokinase (EC 2.7.6.1). Genes: prs (DMT42_16480, A0A2U9P2P9)
  D-ribose 5-phosphate + ATP = 5-phospho-alpha-D-ribose 1-diphosphate + AMP + H(+) [RHEA:15609]
